Carbon fixation pathways in prokaryotes - Epidermidibacterium keratini
KEGG pathway eke00720
Organism: Epidermidibacterium keratini (Prokaryotes > Bacteria > Actinomycetota > Epidermidibacterium)
Projected from a reference pathway through KEGG orthologs, so not all of it need apply to this organism.
Class: Metabolism > Energy metabolism

Carbon fixation is an important pathway for autotrophs living in various environments. Plants and cyanobacteria fix CO2 as organic compounds using solar energy mainly by the reductive pentose phosphate cycle (also called Calvin cycle, Calvin-Benson cycle, or Calvin-Benson-Bassham cycle). There are, at least, five additional carbon fixation pathways known to exist in autotrophic bacteria and archaea, which differ in reducing compounds, energy source, and oxygen sensitivity of enzymes. (i) The reductive citric acid cycle (Arnon-Buchanan cycle) is found in microaerophiles and anaerobes, such as green sulfur bacteria. In one complete turn of this cycle, four molecules of CO2 are fixed by the enzymes that are sensitive to oxygen, resulting in the production of one molecule of oxaloacetate, which is itself an intermediate of the cycle. (ii) The reductive acetyl-CoA pathway (Wood-Ljungdahl pathway) is found in strictly anaerobic bacteria and archaea (Proteobacteria, Planctomycetes, Spirochaetes, and Euryarchaeota), some of which are methane-forming. A bifunctional enzyme, carbon monoxide dehydrogenase/acetyl-CoA synthase, catalyzes the reactions from CO2 to CO and from CO2 to a methyl group, and then to generate acetyl-CoA. (iii) The 3-hydroxypropionate bicycle is found in some green non-sulphur bacteria of the family Chloroflexaceae. In one complete turn of this bicycle, three molecules of bicarbonate are converted into one molecule of pyruvate. In addition, this bicycle provides the secondary benefit of useful intermediates for biosynthesis: acetyl-CoA, glyoxylate, and succinyl-CoA. (iv) The hydroxypropionate-hydroxybutyrate cycle is found in aerobic Crenarchaeota, Acidianus, Metallosphaera, and Sulfolobales. Some of the intermediates and the carboxylation reactions are the same as in the 3-hydroxypropionate bicycle. One complete turn of this cycle generates two molecules of acetyl-CoA, one of which is reutilized in the the cycle and the other is removed for cell material biosynthesis. (v) The dicarboxylate-hydroxybutyrate cycle was named after its intermediates: succinate (a kind of dicarboxylate) and hydroxybutyrate. This cycle has been found only in Ignicoccus hospitals, a strictly anaerobic hyperthermophilic archaea. Recent genome study suggests that this cycle may exist in Desulfurococcales (to which Ignicoccus belongs) and Thermoproteales (a taxon close to the origin of archaea). The first half of the cycle, from acetyl-CoA to succinate-CoA, corresponds to the reductive citric acid cycle and the latter half of the cycle, from succinate-CoA to two molecules of acetyl-CoA, corresponds to the hydroxypropionate-hydroxybutyrate cycle.

## Reductive citrate cycle (Arnon-Buchanan cycle) (module M00173, partly present)
1) Acetyl-CoA => Pyruvate. 2 Reduced ferredoxin + Acetyl-CoA + CO2 + 2 H+ <=> 2 Oxidized ferredoxin + Pyruvate + CoA (R01196, EC 1.2.7.11). Catalysed by 2-oxoglutarate/2-oxoacid ferredoxin oxidoreductase subunit alpha: EK0264_05205; 2-oxoglutarate/2-oxoacid ferredoxin oxidoreductase subunit beta: EK0264_05210.
2) Pyruvate => Phosphoenolpyruvate. Reaction R00199 or R00206. No gene is listed for this step.
3) Phosphoenolpyruvate => Oxaloacetate. Reaction R00345. No gene is listed for this step.
  Alternative to steps 2-3: Pyruvate => Oxaloacetate. ATP + Pyruvate + HCO3- <=> ADP + Orthophosphate + Oxaloacetate (R00344, EC 6.4.1.1). Catalysed by pyruvate carboxylase: EK0264_15995.
4) Oxaloacetate => (S)-Malate. (S)-Malate + NAD+ <=> Oxaloacetate + NADH + H+ (R00342, EC 1.1.1.37). Catalysed by malate dehydrogenase: EK0264_16420.
5) (S)-Malate <=> Fumarate. (S)-Malate <=> Fumarate + H2O (R01082, EC 4.2.1.2). Catalysed by fumarate hydratase, class II: fumC (EK0264_08510).
6) Fumarate <=> Succinate. Quinone + Succinate <=> Hydroquinone + Fumarate (R02164, EC 1.3.5.1). Catalysed by succinate dehydrogenase flavoprotein subunit: sdhA (EK0264_05180); succinate dehydrogenase iron-sulfur subunit: EK0264_05185; succinate dehydrogenase cytochrome b subunit: EK0264_05175.
7) Succinate => Succinyl-CoA. ATP + Succinate + CoA <=> ADP + Orthophosphate + Succinyl-CoA (R00405, EC 6.2.1.5). Catalysed by succinyl-CoA synthetase alpha subunit: sucD (EK0264_14915); succinyl-CoA synthetase beta subunit: sucC (EK0264_14910).
8) Succinyl-CoA => 2-Oxoglutarate. 2 Reduced ferredoxin + Succinyl-CoA + CO2 + 2 H+ <=> 2 Oxidized ferredoxin + 2-Oxoglutarate + CoA (R01197, EC 1.2.7.11, 1.2.7.3). Catalysed by 2-oxoglutarate/2-oxoacid ferredoxin oxidoreductase subunit alpha: EK0264_05205; 2-oxoglutarate/2-oxoacid ferredoxin oxidoreductase subunit beta: EK0264_05210.
9) 2-Oxoglutarate => Isocitrate. Isocitrate + NADP+ <=> 2-Oxoglutarate + CO2 + NADPH + H+ (R00267, EC 1.1.1.42). Catalysed by isocitrate dehydrogenase: EK0264_14965.
10) Isocitrate => cis-Aconitate. Isocitrate <=> cis-Aconitate + H2O (R01900, EC 4.2.1.3). Catalysed by aconitate hydratase: acnA (EK0264_18710).
11) cis-Aconitate => Citrate. Citrate <=> cis-Aconitate + H2O (R01325, EC 4.2.1.3). Catalysed by aconitate hydratase: acnA.
12) Citrate => (3S)-Citryl-CoA. Reaction R01322. No gene is listed for this step.
13) (3S)-Citryl-CoA => Oxaloacetate + Acetyl-CoA. Reaction R00354. No gene is listed for this step.

## Further reactions
  Acetyl-CoA => Malonyl-CoA. ATP + Acetyl-CoA + HCO3- <=> ADP + Orthophosphate + Malonyl-CoA (R00742, EC 6.4.1.2). Catalysed by acetyl-CoA carboxylase biotin carboxyl carrier protein: EK0264_16115.
  (S)-Methylmalonyl-CoA => (R)-Methylmalonyl-CoA. (R)-Methylmalonyl-CoA <=> (S)-Methylmalonyl-CoA (R02765, EC 5.1.99.1). Catalysed by methylmalonyl-CoA/ethylmalonyl-CoA epimerase: mce (EK0264_16520).
  (R)-Methylmalonyl-CoA <=> Succinyl-CoA (R00833, EC 5.4.99.2). Catalysed by methylmalonyl-CoA mutase: EK0264_02605, scpA (EK0264_02610).
  L-Malyl-CoA <=> Acetyl-CoA + Glyoxylate (R00473, EC 4.1.3.24). Catalysed by malyl-CoA/(S)-citramalyl-CoA lyase: EK0264_04565.
  Propanoyl-CoA => L-erythro-3-Methylmalyl-CoA. Propanoyl-CoA + Glyoxylate <=> L-erythro-3-Methylmalyl-CoA (R00934, EC 4.1.3.24). Catalysed by malyl-CoA/(S)-citramalyl-CoA lyase: EK0264_04565.
  L-erythro-3-Methylmalyl-CoA => 2-Methylfumaryl-CoA. L-erythro-3-Methylmalyl-CoA <=> 2-Methylfumaryl-CoA + H2O (R05076, EC 4.2.1.148). Catalysed by 2-methylfumaryl-CoA hydratase: EK0264_18180.
  (3S)-Citramalyl-CoA <=> Acetyl-CoA + Pyruvate (R00237, EC 4.1.3.25). Catalysed by malyl-CoA/(S)-citramalyl-CoA lyase: EK0264_04565.
  Acetoacetyl-CoA => Acetyl-CoA. 2 Acetyl-CoA <=> CoA + Acetoacetyl-CoA (R00238, EC 2.3.1.9). Catalysed by acetyl-CoA C-acetyltransferase: EK0264_07670, EK0264_16525, EK0264_00885, EK0264_10340, EK0264_14050, EK0264_19130, EK0264_02170.
  10-Formyltetrahydrofolate => 5,10-Methenyltetrahydrofolate. 5,10-Methenyltetrahydrofolate + H2O <=> 10-Formyltetrahydrofolate + H+ (R01655, EC 3.5.4.9). Catalysed by methylenetetrahydrofolate dehydrogenase (NADP+) / methenyltetrahydrofolate cyclohydrolase: EK0264_14950.
  5,10-Methenyltetrahydrofolate => 5,10-Methylenetetrahydrofolate. 5,10-Methylenetetrahydrofolate + NADP+ <=> 5,10-Methenyltetrahydrofolate + NADPH (R01220, EC 1.5.1.5). Catalysed by methylenetetrahydrofolate dehydrogenase (NADP+) / methenyltetrahydrofolate cyclohydrolase: EK0264_14950.
  5,10-Methylenetetrahydrofolate => 5-Methyltetrahydrofolate. 5-Methyltetrahydrofolate + NAD+ <=> 5,10-Methylenetetrahydrofolate + NADH + H+ (R07168, EC 1.5.1.54). Catalysed by methylenetetrahydrofolate reductase (NADH): metF (EK0264_01880).
  Acetate => Acetyl-CoA. ATP + Acetate + CoA <=> AMP + Diphosphate + Acetyl-CoA (R00235, EC 6.2.1.1). Catalysed by acetyl-CoA synthetase: acs (EK0264_07355), EK0264_16015, EK0264_02390.
